Organism: Modicisalibacter xianhensis. Proteins placed by automatic annotation (unreviewed entries).

Sub-pathway: pyridoxine 5'-phosphate from D-erythrose 4-phosphate
Step 2 of 5: 4-phosphoerythronate dehydrogenase (EC 1.1.1.290). Genes: pdxB (SAMN04487959_103154, A0A1I2ZJ64)
  4-phospho-D-erythronate + NAD(+) = (R)-3-hydroxy-2-oxo-4-phosphooxybutanoate + NADH + H(+) [RHEA:18829]
Step 3 of 5: phosphoserine transaminase (EC 2.6.1.52). Genes: serC (SAMN04487959_1287, A0A1I3G902)
  4-(phosphooxy)-L-threonine + 2-oxoglutarate = (R)-3-hydroxy-2-oxo-4-phosphooxybutanoate + L-glutamate [RHEA:16573]
  O-phospho-L-serine + 2-oxoglutarate = 3-phosphooxypyruvate + L-glutamate [RHEA:14329]
Step 4 of 5: 4-hydroxythreonine-4-phosphate dehydrogenase (EC 1.1.1.262). Genes: pdxA (SAMN04487959_11227, A0A1I3DUM3)
  4-(phosphooxy)-L-threonine + NAD(+) = 3-amino-2-oxopropyl phosphate + CO2 + NADH [RHEA:32275]
Step 5 of 5: pyridoxine 5'-phosphate synthase (EC 2.6.99.2). Genes: pdxJ (SAMN04487959_109155, A0A1I3CY35)
  3-amino-2-oxopropyl phosphate + 1-deoxy-D-xylulose 5-phosphate = pyridoxine 5'-phosphate + phosphate + 2 H2O + H(+) [RHEA:15265]

Pathway: pyridoxine 5'-phosphate biosynthesis (cofactor biosynthesis) in Modicisalibacter xianhensis.
